Organism: Davidia involucrata
Source: MapMan bin assignment (PLAZA 5.0)

Genes assigned to this bin (6):
Dinv03628, Dinv15165, Dinv24530, Dinv26609, Dinv32297, Dinv44284

MapMan bin: External stimuli response > light > red/far red light > phytochrome photoreceptor (PHY)
Identifier: 26.1.1.1
Parent bin: External stimuli response > light > red/far red light
